Homocysteine biosynthesis

Organism: Populus trichocarpa
Source: Plant Reactome R-PTI-1119450; GO: obsolete homocysteine biosynthetic process (GO:0071268)

Inferred computationally, by protein orthology, from the curated rice pathway; names of forms and residue numbers follow that pathway's proteins.

Parent pathway: Amino acid biosynthesis

Steps:

Step 1. Homoserine O-acetyltransferase
homoserine + Ac-CoA -> O-acetyl-L-homoserine + CoA-SH
Location: cytosol
Catalysed by: Homologues of hydrolase (LOC_OS02G47780.1), homoserine O-acetyltransferase activity (EC 2.3.1.31)
Where:
  homoserine = L-homoserine
  Ac-CoA = acetyl-CoA(4-)
  CoA-SH = coenzyme A(4-)
  Homologues of hydrolase (LOC_OS02G47780.1) = any of LOC7469994, LOC7473185, LOC18102140, LOC18102141, LOC7469995, LOC7456373, LOC18102139, LOC18099273

Participating genes (8): LOC18099273, LOC18102139, LOC18102140, LOC18102141, LOC7456373, LOC7469994, LOC7469995, LOC7473185